Organism: Homo sapiens
Evidence: text mining, prediction, high-throughput screens or automatic expansion of pathway diagrams; not curated as such by hand

Text-mined or predicted regulation:
E2F4 (Transcription factor E2F4) regulates transcription of [this gene product] [HTRIdb, ReMap, DoRothEA confidence D; PMID 17531812]

Target: TYMSOS
Identifier: Q8TAI1
Protein name: TYMS opposite strand protein